DTDP-L-rhamnose biosynthesis in Paenibacillus vortex V453

Class: Carbohydrate biosynthesis. Proteins placed by automatic annotation (unreviewed entries).

Member: dTDP-4-dehydrorhamnose 3,5-epimerase (EC 5.1.3.13). Genes: PVOR_31464 (A0A2R9SL88)
  dTDP-4-dehydro-6-deoxy-alpha-D-glucose = dTDP-4-dehydro-beta-L-rhamnose [RHEA:16969]
Other members. Genes: PVOR_31454 (A0A2R9SL77)
